Tetrahydrofolate interconversion in Microthyrium microscopicum

Class: One-carbon metabolism. Proteins placed by automatic annotation (unreviewed entries).

Member: glycine hydroxymethyltransferase (EC 2.1.2.1). Genes: BT63DRAFT_460568 (A0A6A6TZ32), BT63DRAFT_423245 (A0A6A6UJC3)
  (6R)-5,10-methylene-5,6,7,8-tetrahydrofolate + glycine + H2O = (6S)-5,6,7,8-tetrahydrofolate + L-serine [RHEA:15481]
Other members. Genes: BT63DRAFT_377859 (A0A6A6U0J4), BT63DRAFT_349638 (A0A6A6UMC7), BT63DRAFT_421176 (A0A6A6UMQ9)
